A KEGG organism pathway
Organism: Aquirhabdus parva (Prokaryotes > Bacteria > other Gammaproteobacteria > Aquirhabdus)
Genes are placed on KEGG's reference pathway by orthology. The organism may not use every step.

## Reaction sequence 1
(1) Acetyl-[acyl-carrier protein] + Malonyl-[acyl-carrier protein] => Acetoacetyl-[acp]. Acetyl-[acyl-carrier protein] + Malonyl-[acyl-carrier protein] <=> Acetoacetyl-[acp] + CO2 + Acyl-carrier protein (R04355, EC 2.3.1.41). Catalysed by 3-oxoacyl-[acyl-carrier-protein] synthase I: HYN46_08255.
(2) Acetoacetyl-[acp] <=> (3R)-3-Hydroxybutanoyl-[acyl-carrier protein]. (3R)-3-Hydroxybutanoyl-[acyl-carrier protein] + NADP+ <=> Acetoacetyl-[acp] + NADPH + H+ (R04533, EC 1.1.1.100). Catalysed by 3-oxoacyl-[acyl-carrier protein] reductase: HYN46_15815, HYN46_05960, HYN46_03930, HYN46_08380.
(3) (3R)-3-Hydroxybutanoyl-[acyl-carrier protein] <=> But-2-enoyl-[acyl-carrier protein]. (3R)-3-Hydroxybutanoyl-[acyl-carrier protein] <=> But-2-enoyl-[acyl-carrier protein] + H2O (R04428, EC 4.2.1.59). Catalysed by 3-hydroxyacyl-[acyl-carrier protein] dehydratase / trans-2-decenoyl-[acyl-carrier protein] isomerase: HYN46_08250; 3-hydroxyacyl-[acyl-carrier-protein] dehydratase: fabZ (HYN46_08850).
(4) But-2-enoyl-[acyl-carrier protein] <=> Butyryl-[acp]. Butyryl-[acp] + NAD+ <=> But-2-enoyl-[acyl-carrier protein] + NADH + H+ (R04429, EC 1.3.1.9). Catalysed by enoyl-[acyl-carrier protein] reductase I: HYN46_07670. Alternatively: Butyryl-[acp] + NADP+ <=> But-2-enoyl-[acyl-carrier protein] + NADPH + H+ (R04430, EC 1.3.1.10). Catalysed by enoyl-[acyl-carrier protein] reductase I: HYN46_07670.
(5) Butyryl-[acp] + Malonyl-[acyl-carrier protein] => 3-Oxohexanoyl-[acp]. Butyryl-[acp] + Malonyl-[acyl-carrier protein] <=> 3-Oxohexanoyl-[acp] + CO2 + Acyl-carrier protein (R04952, EC 2.3.1.41). Catalysed by 3-oxoacyl-[acyl-carrier-protein] synthase I: HYN46_08255.
(6) 3-Oxohexanoyl-[acp] <=> (3R)-3-Hydroxyhexanoyl-[acyl-carrier protein]. (3R)-3-Hydroxyhexanoyl-[acyl-carrier protein] + NADP+ <=> 3-Oxohexanoyl-[acp] + NADPH + H+ (R04953, EC 1.1.1.100). Catalysed by 3-oxoacyl-[acyl-carrier protein] reductase: HYN46_15815, HYN46_05960, HYN46_03930, HYN46_08380.
(7) (3R)-3-Hydroxyhexanoyl-[acyl-carrier protein] <=> trans-Hex-2-enoyl-[acp]. (3R)-3-Hydroxyhexanoyl-[acyl-carrier protein] <=> trans-Hex-2-enoyl-[acp] + H2O (R04954, EC 4.2.1.59). Catalysed by 3-hydroxyacyl-[acyl-carrier protein] dehydratase / trans-2-decenoyl-[acyl-carrier protein] isomerase: HYN46_08250; 3-hydroxyacyl-[acyl-carrier-protein] dehydratase: fabZ.
(8) trans-Hex-2-enoyl-[acp] <=> Hexanoyl-[acp]. Hexanoyl-[acp] + NAD+ <=> trans-Hex-2-enoyl-[acp] + NADH + H+ (R04955, EC 1.3.1.9). Catalysed by enoyl-[acyl-carrier protein] reductase I: HYN46_07670. Alternatively: Hexanoyl-[acp] + NADP+ <=> trans-Hex-2-enoyl-[acp] + NADPH + H+ (R04956, EC 1.3.1.10). Catalysed by enoyl-[acyl-carrier protein] reductase I: HYN46_07670.
(9) Hexanoyl-[acp] + Malonyl-[acyl-carrier protein] => 3-Oxooctanoyl-[acp]. Hexanoyl-[acp] + Malonyl-[acyl-carrier protein] <=> 3-Oxooctanoyl-[acp] + CO2 + Acyl-carrier protein (R04957, EC 2.3.1.41). Catalysed by 3-oxoacyl-[acyl-carrier-protein] synthase I: HYN46_08255.
(10) 3-Oxooctanoyl-[acp] <=> (3R)-3-Hydroxyoctanoyl-[acyl-carrier protein]. (3R)-3-Hydroxyoctanoyl-[acyl-carrier protein] + NADP+ <=> 3-Oxooctanoyl-[acp] + NADPH + H+ (R04536, EC 1.1.1.100). Catalysed by 3-oxoacyl-[acyl-carrier protein] reductase: HYN46_15815, HYN46_05960, HYN46_03930, HYN46_08380.
(11) (3R)-3-Hydroxyoctanoyl-[acyl-carrier protein] <=> trans-Oct-2-enoyl-[acp]. (3R)-3-Hydroxyoctanoyl-[acyl-carrier protein] <=> trans-Oct-2-enoyl-[acp] + H2O (R04537, EC 4.2.1.59). Catalysed by 3-hydroxyacyl-[acyl-carrier protein] dehydratase / trans-2-decenoyl-[acyl-carrier protein] isomerase: HYN46_08250; 3-hydroxyacyl-[acyl-carrier-protein] dehydratase: fabZ.
(12) trans-Oct-2-enoyl-[acp] <=> Octanoyl-[acp]. Octanoyl-[acp] + NAD+ <=> trans-Oct-2-enoyl-[acp] + NADH + H+ (R04958, EC 1.3.1.9). Catalysed by enoyl-[acyl-carrier protein] reductase I: HYN46_07670. Alternatively: Octanoyl-[acp] + NADP+ <=> trans-Oct-2-enoyl-[acp] + NADPH + H+ (R04959, EC 1.3.1.10). Catalysed by enoyl-[acyl-carrier protein] reductase I: HYN46_07670.
(13) Octanoyl-[acp] + Malonyl-[acyl-carrier protein] => 3-Oxodecanoyl-[acp]. Octanoyl-[acp] + Malonyl-[acyl-carrier protein] <=> 3-Oxodecanoyl-[acp] + CO2 + Acyl-carrier protein (R04960, EC 2.3.1.41). Catalysed by 3-oxoacyl-[acyl-carrier-protein] synthase I: HYN46_08255.
(14) 3-Oxodecanoyl-[acp] <=> (3R)-3-Hydroxydecanoyl-[acyl-carrier protein]. (3R)-3-Hydroxydecanoyl-[acyl-carrier protein] + NADP+ <=> 3-Oxodecanoyl-[acp] + NADPH (R04534, EC 1.1.1.100). Catalysed by 3-oxoacyl-[acyl-carrier protein] reductase: HYN46_15815, HYN46_05960, HYN46_03930, HYN46_08380.
(15) (3R)-3-Hydroxydecanoyl-[acyl-carrier protein] <=> trans-Dec-2-enoyl-[acp]. (3R)-3-Hydroxydecanoyl-[acyl-carrier protein] <=> trans-Dec-2-enoyl-[acp] + H2O (R04535, EC 4.2.1.59). Catalysed by 3-hydroxyacyl-[acyl-carrier protein] dehydratase / trans-2-decenoyl-[acyl-carrier protein] isomerase: HYN46_08250; 3-hydroxyacyl-[acyl-carrier-protein] dehydratase: fabZ.
(16) trans-Dec-2-enoyl-[acp] <=> Decanoyl-[acp]. Decanoyl-[acp] + NAD+ <=> trans-Dec-2-enoyl-[acp] + NADH + H+ (R04961, EC 1.3.1.9). Catalysed by enoyl-[acyl-carrier protein] reductase I: HYN46_07670. Alternatively: Decanoyl-[acp] + NADP+ <=> trans-Dec-2-enoyl-[acp] + NADPH + H+ (R04962, EC 1.3.1.10). Catalysed by enoyl-[acyl-carrier protein] reductase I: HYN46_07670.
(17) Decanoyl-[acp] + Malonyl-[acyl-carrier protein] => 3-Oxododecanoyl-[acp]. Decanoyl-[acp] + Malonyl-[acyl-carrier protein] <=> 3-Oxododecanoyl-[acp] + CO2 + Acyl-carrier protein (R04963, EC 2.3.1.41). Catalysed by 3-oxoacyl-[acyl-carrier-protein] synthase I: HYN46_08255.
(18) 3-Oxododecanoyl-[acp] <=> (3R)-3-Hydroxydodecanoyl-[acyl-carrier protein]. (3R)-3-Hydroxydodecanoyl-[acyl-carrier protein] + NADP+ <=> 3-Oxododecanoyl-[acp] + NADPH + H+ (R04964, EC 1.1.1.100). Catalysed by 3-oxoacyl-[acyl-carrier protein] reductase: HYN46_15815, HYN46_05960, HYN46_03930, HYN46_08380.
(19) (3R)-3-Hydroxydodecanoyl-[acyl-carrier protein] <=> trans-Dodec-2-enoyl-[acp]. (3R)-3-Hydroxydodecanoyl-[acyl-carrier protein] <=> trans-Dodec-2-enoyl-[acp] + H2O (R04965, EC 4.2.1.59). Catalysed by 3-hydroxyacyl-[acyl-carrier protein] dehydratase / trans-2-decenoyl-[acyl-carrier protein] isomerase: HYN46_08250; 3-hydroxyacyl-[acyl-carrier-protein] dehydratase: fabZ.
(20) trans-Dodec-2-enoyl-[acp] <=> Dodecanoyl-[acyl-carrier protein]. Dodecanoyl-[acyl-carrier protein] + NAD+ <=> trans-Dodec-2-enoyl-[acp] + NADH + H+ (R04724, EC 1.3.1.9). Catalysed by enoyl-[acyl-carrier protein] reductase I: HYN46_07670. Alternatively: Dodecanoyl-[acyl-carrier protein] + NADP+ <=> trans-Dodec-2-enoyl-[acp] + NADPH + H+ (R04725, EC 1.3.1.10). Catalysed by enoyl-[acyl-carrier protein] reductase I: HYN46_07670.
(21) Dodecanoyl-[acyl-carrier protein] + Malonyl-[acyl-carrier protein] => 3-Oxotetradecanoyl-[acp]. Dodecanoyl-[acyl-carrier protein] + Malonyl-[acyl-carrier protein] <=> 3-Oxotetradecanoyl-[acp] + CO2 + Acyl-carrier protein (R04726, EC 2.3.1.41). Catalysed by 3-oxoacyl-[acyl-carrier-protein] synthase I: HYN46_08255.
(22) 3-Oxotetradecanoyl-[acp] <=> (3R)-3-Hydroxytetradecanoyl-[acyl-carrier protein]. (3R)-3-Hydroxytetradecanoyl-[acyl-carrier protein] + NADP+ <=> 3-Oxotetradecanoyl-[acp] + NADPH + H+ (R04566, EC 1.1.1.100). Catalysed by 3-oxoacyl-[acyl-carrier protein] reductase: HYN46_15815, HYN46_05960, HYN46_03930, HYN46_08380.
(23) (3R)-3-Hydroxytetradecanoyl-[acyl-carrier protein] <=> trans-Tetradec-2-enoyl-[acp]. (3R)-3-Hydroxytetradecanoyl-[acyl-carrier protein] <=> trans-Tetradec-2-enoyl-[acp] + H2O (R04568, EC 4.2.1.59). Catalysed by 3-hydroxyacyl-[acyl-carrier protein] dehydratase / trans-2-decenoyl-[acyl-carrier protein] isomerase: HYN46_08250; 3-hydroxyacyl-[acyl-carrier-protein] dehydratase: fabZ.
(24) trans-Tetradec-2-enoyl-[acp] <=> Tetradecanoyl-[acp]. Tetradecanoyl-[acp] + NAD+ <=> trans-Tetradec-2-enoyl-[acp] + NADH + H+ (R04966, EC 1.3.1.9). Catalysed by enoyl-[acyl-carrier protein] reductase I: HYN46_07670. Alternatively: Tetradecanoyl-[acp] + NADP+ <=> trans-Tetradec-2-enoyl-[acp] + NADPH + H+ (R04967, EC 1.3.1.10). Catalysed by enoyl-[acyl-carrier protein] reductase I: HYN46_07670.
(25) Tetradecanoyl-[acp] + Malonyl-[acyl-carrier protein] => 3-Oxohexadecanoyl-[acp]. Tetradecanoyl-[acp] + Malonyl-[acyl-carrier protein] <=> 3-Oxohexadecanoyl-[acp] + CO2 + Acyl-carrier protein (R04968, EC 2.3.1.41). Catalysed by 3-oxoacyl-[acyl-carrier-protein] synthase I: HYN46_08255.
(26) 3-Oxohexadecanoyl-[acp] <=> (3R)-3-Hydroxypalmitoyl-[acyl-carrier protein]. (3R)-3-Hydroxypalmitoyl-[acyl-carrier protein] + NADP+ <=> 3-Oxohexadecanoyl-[acp] + NADPH + H+ (R04543, EC 1.1.1.100). Catalysed by 3-oxoacyl-[acyl-carrier protein] reductase: HYN46_15815, HYN46_05960, HYN46_03930, HYN46_08380.
(27) (3R)-3-Hydroxypalmitoyl-[acyl-carrier protein] <=> trans-Hexadec-2-enoyl-[acp]. (3R)-3-Hydroxypalmitoyl-[acyl-carrier protein] <=> trans-Hexadec-2-enoyl-[acp] + H2O (R04544, EC 4.2.1.59). Catalysed by 3-hydroxyacyl-[acyl-carrier protein] dehydratase / trans-2-decenoyl-[acyl-carrier protein] isomerase: HYN46_08250; 3-hydroxyacyl-[acyl-carrier-protein] dehydratase: fabZ.
(28) trans-Hexadec-2-enoyl-[acp] <=> Hexadecanoyl-[acp]. Hexadecanoyl-[acp] + NAD+ <=> trans-Hexadec-2-enoyl-[acp] + NADH + H+ (R04969, EC 1.3.1.9). Catalysed by enoyl-[acyl-carrier protein] reductase I: HYN46_07670. Alternatively: Hexadecanoyl-[acp] + NADP+ <=> trans-Hexadec-2-enoyl-[acp] + NADPH + H+ (R04970, EC 1.3.1.10). Catalysed by enoyl-[acyl-carrier protein] reductase I: HYN46_07670.

## Reaction sequence 2 (genes listed for only part of it)
(1) Acetyl-CoA <=> Malonyl-CoA. ATP + Acetyl-CoA + HCO3- <=> ADP + Orthophosphate + Malonyl-CoA (R00742, EC 6.4.1.2). Catalysed by acetyl-CoA carboxylase, biotin carboxylase subunit: accC (HYN46_06835); acetyl-CoA carboxylase carboxyl transferase subunit alpha: HYN46_12235; acetyl-CoA carboxylase carboxyl transferase subunit beta: HYN46_03770; acetyl-CoA carboxylase biotin carboxyl carrier protein: accB (HYN46_06840).
(2) Malonyl-CoA => Malonyl-[acyl-carrier protein]. Malonyl-CoA + Acyl-carrier protein <=> CoA + Malonyl-[acyl-carrier protein] (R01626, EC 2.3.1.39). Catalysed by [acyl-carrier-protein] S-malonyltransferase: fabD (HYN46_03925).
(3) From the substrate of step 1: Acetyl-CoA => Acetyl-[acyl-carrier protein]. Reaction R01624. No gene is listed for this step.
(4) Acetyl-[acyl-carrier protein] + Malonyl-[acyl-carrier protein] => Acetoacetyl-[acp]. Reaction R04355 (HYN46_08255), as in step 1 of reaction sequence 1.

## Further reactions
Hexadecanoic acid => Palmitoyl-CoA. ATP + Hexadecanoic acid + CoA <=> AMP + Palmitoyl-CoA + Diphosphate (R01280, EC 6.2.1.3). Catalysed by long-chain-fatty-acid---CoA ligase: HYN46_06555, HYN46_16160, HYN46_02125.
Acyl-[acyl-carrier protein] + Malonyl-[acyl-carrier protein] => 3-Oxoacyl-[acyl-carrier protein]. Acyl-[acyl-carrier protein] + Malonyl-[acyl-carrier protein] <=> 3-Oxoacyl-[acyl-carrier protein] + CO2 + Acyl-carrier protein (R02768, EC 2.3.1.41). Catalysed by 3-oxoacyl-[acyl-carrier-protein] synthase I: HYN46_08255.
3-Oxoacyl-[acyl-carrier protein] <=> (3R)-3-Hydroxyacyl-[acyl-carrier protein]. (3R)-3-Hydroxyacyl-[acyl-carrier protein] + NADP+ <=> 3-Oxoacyl-[acyl-carrier protein] + NADPH + H+ (R02767, EC 1.1.1.100). Catalysed by 3-oxoacyl-[acyl-carrier protein] reductase: HYN46_15815, HYN46_05960, HYN46_03930, HYN46_08380.
(3R)-3-Hydroxyacyl-[acyl-carrier protein] <=> trans-2,3-Dehydroacyl-[acyl-carrier protein]. (3R)-3-Hydroxyacyl-[acyl-carrier protein] <=> trans-2,3-Dehydroacyl-[acyl-carrier protein] + H2O (R10208, EC 4.2.1.59). Catalysed by 3-hydroxyacyl-[acyl-carrier protein] dehydratase / trans-2-decenoyl-[acyl-carrier protein] isomerase: HYN46_08250; 3-hydroxyacyl-[acyl-carrier-protein] dehydratase: fabZ.
trans-2,3-Dehydroacyl-[acyl-carrier protein] <=> Acyl-[acyl-carrier protein]. Acyl-[acyl-carrier protein] + NAD+ <=> trans-2,3-Dehydroacyl-[acyl-carrier protein] + NADH + H+ (R01403, EC 1.3.1.9). Catalysed by enoyl-[acyl-carrier protein] reductase I: HYN46_07670.
trans-2,3-Dehydroacyl-[acyl-carrier protein] <=> Acyl-[acyl-carrier protein]. Acyl-[acyl-carrier protein] + NADP+ <=> trans-2,3-Dehydroacyl-[acyl-carrier protein] + NADPH + H+ (R01404, EC 1.3.1.10). Catalysed by enoyl-[acyl-carrier protein] reductase I: HYN46_07670.
Hexadecanoyl-[acp] + Malonyl-[acyl-carrier protein] => 3-Oxostearoyl-[acp]. Hexadecanoyl-[acp] + Malonyl-[acyl-carrier protein] <=> 3-Oxostearoyl-[acp] + Acyl-carrier protein + CO2 (R07762, EC 2.3.1.41). Catalysed by 3-oxoacyl-[acyl-carrier-protein] synthase I: HYN46_08255.
3-Oxostearoyl-[acp] <=> (3R)-3-Hydroxyoctadecanoyl-[acyl-carrier protein]. 3-Oxostearoyl-[acp] + NADPH + H+ <=> (3R)-3-Hydroxyoctadecanoyl-[acyl-carrier protein] + NADP+ (R07763, EC 1.1.1.100). Catalysed by 3-oxoacyl-[acyl-carrier protein] reductase: HYN46_15815, HYN46_05960, HYN46_03930, HYN46_08380.
(3R)-3-Hydroxyoctadecanoyl-[acyl-carrier protein] <=> (2E)-Octadecenoyl-[acp]. (3R)-3-Hydroxyoctadecanoyl-[acyl-carrier protein] <=> (2E)-Octadecenoyl-[acp] + H2O (R07764, EC 2.3.1.-, 4.2.1.-). Catalysed by 3-hydroxyacyl-[acyl-carrier-protein] dehydratase: fabZ.
(2E)-Octadecenoyl-[acp] <=> Octadecanoyl-[acyl-carrier protein]. (2E)-Octadecenoyl-[acp] + NADH + H+ <=> Octadecanoyl-[acyl-carrier protein] + NAD+ (R07765, EC 1.3.1.9). Catalysed by enoyl-[acyl-carrier protein] reductase I: HYN46_07670.
trans-Dec-2-enoyl-[acp] <=> cis-Dec-3-enoyl-[acp] (R07639, EC 5.3.3.14). Catalysed by 3-hydroxyacyl-[acyl-carrier protein] dehydratase / trans-2-decenoyl-[acyl-carrier protein] isomerase: HYN46_08250.
Long-chain fatty acid => Long-chain acyl-CoA. ATP + Long-chain fatty acid + CoA <=> AMP + Diphosphate + Long-chain acyl-CoA (R00390, EC 6.2.1.3). Catalysed by long-chain-fatty-acid---CoA ligase: HYN46_06555, HYN46_16160, HYN46_02125.

## Other genes on the map
HYN46_03935: acyl carrier protein [K02078]

The pathway described above: Fatty acid biosynthesis - Aquirhabdus parva
KEGG pathway mbah00061
Class: Metabolism > Lipid metabolism

## Modules complete in this genome
beta-Oxidation, acyl-CoA synthesis (M00086)
Fatty acid biosynthesis, elongation (M00083)
